Organism: Carpinus fangiana
Source: MapMan bin assignment (PLAZA 5.0)

Genes assigned to this bin (1):
- Cfa016689

MapMan bin: RNA processing > organelle machinery > RNA modification > C-to-U RNA editing > PPR-type RNA editing factor activities > RNA editing factor (COD1)
Identifier: 16.11.3.3.4.63
Parent bin: RNA processing > organelle machinery > RNA modification > C-to-U RNA editing > PPR-type RNA editing factor activities
